Amino sugar and nucleotide sugar metabolism - Bacteroides finegoldii
KEGG pathway bfin00520
Organism: Bacteroides finegoldii (Prokaryotes > Bacteria > Bacteroidota > Bacteroides)
Genes are placed on KEGG's reference pathway by orthology. The organism may not use every step.
Only part of this genome's gene assignments is listed here.
Class: Metabolism > Glycan biosynthesis and metabolism

## GDP-Man biosynthesis, Fru-6P => GDP-Man (module M01000, complete in this genome)
1) D-Fructose 6-phosphate <=> D-Mannose 6-phosphate. Reaction R00772.
2) D-Mannose 6-phosphate <=> D-Mannose 1-phosphate (R01818, EC 5.4.2.8). Catalysed by phosphomannomutase: BFINE_19120.
3) D-Mannose 1-phosphate <=> GDP-mannose. GTP + D-Mannose 1-phosphate <=> Diphosphate + GDP-mannose (R00885, EC 2.7.7.13). Catalysed by mannose-1-phosphate guanylyltransferase: BFINE_32320.

## UDP-Glc biosynthesis, Glc => UDP-Glc (module M00549, partly present)
1) alpha-D-Glucose => alpha-D-Glucose 6-phosphate. ATP + alpha-D-Glucose <=> ADP + alpha-D-Glucose 6-phosphate (R01786, EC 2.7.1.2). Catalysed by glucokinase: BFINE_17310, BFINE_57710.
2) alpha-D-Glucose 6-phosphate <=> D-Glucose 1-phosphate. D-Glucose 1-phosphate <=> alpha-D-Glucose 6-phosphate (R00959, EC 5.4.2.2). Catalysed by phosphoglucomutase: BFINE_28460.
3) D-Glucose 1-phosphate <=> UDP-glucose. Reaction R00289.

## Further reactions
  D-Fructose 6-phosphate => D-Glucosamine 6-phosphate. L-Glutamine + D-Fructose 6-phosphate <=> L-Glutamate + D-Glucosamine 6-phosphate (R00768, EC 2.6.1.16). Catalysed by glutamine---fructose-6-phosphate transaminase (isomerizing): glmS (BFINE_32240).
  UDP-N-acetyl-3-(1-carboxyvinyl)-D-glucosamine => UDP-N-acetylmuramate. UDP-N-acetylmuramate + NAD+ <=> UDP-N-acetyl-3-(1-carboxyvinyl)-D-glucosamine + NADH + H+ (R03191, EC 1.3.1.98). Catalysed by UDP-N-acetylmuramate dehydrogenase: murB (BFINE_30510).
  UDP-N-acetyl-3-(1-carboxyvinyl)-D-glucosamine => UDP-N-acetylmuramate. UDP-N-acetylmuramate + NADP+ <=> UDP-N-acetyl-3-(1-carboxyvinyl)-D-glucosamine + NADPH + H+ (R03192, EC 1.3.1.98). Catalysed by UDP-N-acetylmuramate dehydrogenase: murB.
  alpha-D-Galactose => alpha-D-Galactose 1-phosphate. ATP + alpha-D-Galactose <=> ADP + alpha-D-Galactose 1-phosphate (R01092, EC 2.7.1.6). Catalysed by galactokinase: BFINE_43280.
  N-Acetyl-D-glucosamine 6-phosphate => D-Glucosamine 6-phosphate. N-Acetyl-D-glucosamine 6-phosphate + H2O <=> D-Glucosamine 6-phosphate + Acetate (R02059, EC 3.5.1.25). Catalysed by N-acetylglucosamine-6-phosphate deacetylase: BFINE_35180.
  Chitobiose => N-Acetyl-D-glucosamine. Chitobiose + H2O <=> 2 N-Acetyl-D-glucosamine (R00022, EC 3.2.1.52). Catalysed by hexosaminidase: BFINE_10010, BFINE_42450, BFINE_51120.
  alpha-D-Glucose 6-phosphate <=> beta-D-Fructose 6-phosphate (R02740, EC 5.3.1.9). Catalysed by glucose-6-phosphate isomerase: pgi (BFINE_57930).
  alpha-D-Glucose 6-phosphate <=> D-Fructose 6-phosphate (R13199, EC 5.3.1.9). Catalysed by glucose-6-phosphate isomerase: pgi.
  D-Glucose 1-phosphate => dTDP-glucose. dTTP + D-Glucose 1-phosphate <=> Diphosphate + dTDP-glucose (R02328, EC 2.7.7.24). Catalysed by glucose-1-phosphate thymidylyltransferase: BFINE_55590.
  D-Fructose => D-Fructose 6-phosphate. ATP + D-Fructose <=> ADP + D-Fructose 6-phosphate (R00760, EC 2.7.1.4). Catalysed by fructokinase: BFINE_07700.

## Modules complete in this genome
  GDP-Man biosynthesis, Fru-6P => GDP-Man (M01000)
